Pyrimidine degradation in Grimontia hollisae FDAARGOS 111

Genome GCF_001558255.2 (Gammaproteobacteria); 4 of 7 orthologous groups present.

- PncA, Ureidoacrylate amidohydrolase (COG1335; EC 3.5.1.110): AL542_RS10580 (WP_005501224.1, 206 aa), AL542_RS16175 (WP_005505051.1, 179 aa)
- RidA, Enamine deaminase RidA (COG0251; EC 3.5.99.10): AL542_RS01495 (WP_005502690.1, 120 aa), AL542_RS12145 (WP_005503983.1, 129 aa)
- NfnB, Malonic semialdehyde reductase (COG0778; EC 1.1.1.298): AL542_RS14345 (WP_005503419.1, 182 aa)
- UraA, Xanthine/uracil permease (COG2233): AL542_RS05880 (WP_040529200.1, 413 aa), AL542_RS14885 (WP_005503260.1, 459 aa)
Not found in this genome: SsuD (COG2141), YdfG (COG4221), RutF (COG1853)
